Transport in Kangiella geojedonensis YCS 5
Subsystem of EMBL GEMs Kangiella geojedonensis YCS 5, a genome-scale metabolic model of Kangiella geojedonensis YCS 5. It holds 30 reactions and 25 genes.
The model file names no subsystems; reactions are grouped by the subsystem or pathway that their identifiers have in BiGG, VMH, KEGG or MetaCyc, so a group may be only a fragment of its pathway.

1. 5 Methylthio D ribose transport inout via proton symport
   5-Methylthio-D-ribose [extracellular space] + H+ [extracellular space] <-> 5-Methylthio-D-ribose [cytosol] + H+ [cytosol]

2. L aspartate reversible transport via proton symport
   L-Aspartate [extracellular space] + H+ [extracellular space] <-> L-Aspartate [cytosol] + H+ [cytosol]
   Genes: WP_046560781.1

3. Beta Alanine transport in via proton symport
   Beta-Alanine [extracellular space] + H+ [extracellular space] -> Beta-Alanine [cytosol] + H+ [cytosol]

4. Cadminum transport out via antiport
   Cadmium [cytosol] + H+ [extracellular space] + Potassium [extracellular space] -> H+ [cytosol] + Potassium [cytosol] + Cadmium [extracellular space]

5. Citrulline reversible transport via proton symport
   H+ [extracellular space] + L-Citrulline [extracellular space] <-> L-Citrulline [cytosol] + H+ [cytosol]

6. COAt
   CoA [extracellular space] <-> CoA [cytosol]

7. Cobalt (Co+2) transport via diffusion (extracellular to cytoplasm)
   Co2+ [cytosol] <-> Co2+ [extracellular space]

8. Cytosine transport in via proton symport
   Cytosine [extracellular space] + H+ [extracellular space] -> Cytosine [cytosol] + H+ [cytosol]

9. D-alanine transport via proton symport
   D-Alanine [extracellular space] + H+ [extracellular space] <-> D-Alanine [cytosol] + H+ [cytosol]
   Genes: WP_046562332.1

10. Dodecanoate transport via proton symport
   Dodecanoate (n-C12:0) [periplasm] + H+ [periplasm] -> Dodecanoate (n-C12:0) [cytosol] + H+ [cytosol]

11. D-serine transport via proton symport
   H+ [extracellular space] + D-Serine [extracellular space] <-> H+ [cytosol] + D-Serine [cytosol]
   Genes: WP_046562332.1

12. Fructose transport via ATP transporter
   ATP [cytosol] + H2O [cytosol] + D-Fructose [extracellular space] -> ADP [cytosol] + D-Fructose [cytosol] + H+ [cytosol] + Phosphate [cytosol]

13. FUMt3
   Fumarate [cytosol] + H+ [extracellular space] -> H+ [cytosol] + Fumarate [extracellular space]

14. Glucose 1 phosphate transport via phosphate antiport
   2 Phosphate [cytosol] + D-Glucose 1-phosphate [extracellular space] -> D-Glucose 1-phosphate [cytosol] + 2 Phosphate [extracellular space]

15. L-glutamate transport via ABC system, EC 3.6.3.21
   ATP [cytosol] + H2O [cytosol] + L-Glutamate [extracellular space] -> ADP [cytosol] + L-Glutamate [cytosol] + H+ [cytosol] + Phosphate [cytosol]
   Genes: WP_046561839.1 and WP_046562489.1

16. L glutamate transport via proton symport  reversible
   L-Glutamate [extracellular space] + H+ [extracellular space] <-> L-Glutamate [cytosol] + H+ [cytosol]
   Genes: WP_046560781.1

17. Na+/glutamate symport
   L-Glutamate [extracellular space] + Sodium [extracellular space] -> L-Glutamate [cytosol] + Sodium [cytosol]
   Genes: WP_046560781.1

18. Glycine betaine transport via proton symport, reversible
   Glycine betaine [extracellular space] + H+ [extracellular space] <-> Glycine betaine [cytosol] + H+ [cytosol]
   Genes: WP_046561171.1

19. Hexadecanoate transport via proton symport
   H+ [periplasm] + Hexadecanoate (n-C16:0) [periplasm] -> H+ [cytosol] + Hexadecanoate (n-C16:0) [cytosol]
   Genes: WP_046561175.1

20. Potassium transport via uniport (facilitated diffusion)
   Potassium [extracellular space] -> Potassium [cytosol]
   Genes: WP_046562030.1

21. Malate HNa lactate antiporter
   L-Lactate [cytosol] + Sodium [cytosol] + 2 H+ [extracellular space] + L-Malate [extracellular space] -> 2 H+ [cytosol] + L-Malate [cytosol] + L-Lactate [extracellular space] + Sodium [extracellular space]
   Genes: WP_046560299.1

22. Magnesium transport in/out via permease (no H+)
   Magnesium [extracellular space] -> Magnesium [cytosol]
   Genes: WP_046561148.1 or WP_046561727.1

23. Manganese transport in via proton symport
   H+ [extracellular space] + Mn2+ [extracellular space] -> H+ [cytosol] + Mn2+ [cytosol]
   Genes: WP_046561793.1

24. NADH: quinone oxidoreductas, NQR-type
   4 H+ [cytosol] + Sodium [cytosol] + NADH [cytosol] + Ubiquinone-8 [cytosol] -> NAD+ [cytosol] + Ubiquinol-8 [cytosol] + 3 H+ [periplasm] + Sodium [periplasm]
   Genes: WP_046560428.1 and WP_046560429.1 and WP_046560430.1 and WP_046560431.1 and WP_046560432.1 and WP_046562210.1

25. Nickel transport via ABC system, EC 3.6.3.24
   ATP [cytosol] + H2O [cytosol] + Nickel [extracellular space] -> ADP [cytosol] + H+ [cytosol] + Nickel [cytosol] + Phosphate [cytosol]

26. Octadecanoate transport via proton symport
   H+ [periplasm] + Octadecanoate (n-C18:0) [periplasm] -> H+ [cytosol] + Octadecanoate (n-C18:0) [cytosol]
   Genes: WP_046560928.1

27. Octadecenoate transport via proton symport
   H+ [periplasm] + Octadecenoate (n-C18:1) [periplasm] -> H+ [cytosol] + Octadecenoate (n-C18:1) [cytosol]
   Genes: WP_046560928.1

28. Ferredoxin:NAD oxidoreductase ( 2 protons traslocation)
   3 H+ [cytosol] + NAD+ [cytosol] + Ferredoxin (reduced form 4:2) [cytosol] -> NADH [cytosol] + 2 H+ [extracellular space] + Ferredoxin (oxidized form 4:2) [cytosol]
   Genes: WP_046561408.1 and WP_046561409.1 and WP_046561410.1 and WP_046561411.1 and WP_046561412.1 and WP_052735233.1

29. Sulfate transport in via proton symport
   H+ [extracellular space] + Sulfate [extracellular space] -> H+ [cytosol] + Sulfate [cytosol]
   Genes: WP_046560961.1

30. Sulfur diffusion
   Sulfur [extracellular space] <-> Sulfur [cytosol]
   Genes: none (spontaneous)